One subsystem of EMBL GEMs Acinetobacter schindleri ACE, a genome-scale metabolic model of Acinetobacter schindleri ACE: 36 reactions and 27 genes.
The model file names no subsystems; reactions are grouped by the subsystem or pathway that their identifiers have in BiGG, VMH, KEGG or MetaCyc, so a group may be only a fragment of its pathway.

1. Acetaldehyde reversible transport
   Acetaldehyde [extracellular space] ⇌ Acetaldehyde [cytosol]
   Genes: none (spontaneous)

2. Adenine transport in via proton symport
   Adenine [extracellular space] + H+ [extracellular space] → Adenine [cytosol] + H+ [cytosol]
   Genes: WP_076754160.1

3. 2 oxoglutarate reversible transport via symport
   2-Oxoglutarate [extracellular space] + H+ [extracellular space] ⇌ 2-Oxoglutarate [cytosol] + H+ [cytosol]
   Genes: WP_076753476.1

4. L alanine reversible transport via proton symport
   L-Alanine [extracellular space] + H+ [extracellular space] ⇌ L-Alanine [cytosol] + H+ [cytosol]
   Genes: FSC11_RS04445 [WP_004815015_1] or FSC11_RS04450 [WP_004815018_1] or WP_076754010.1

5. Alanine-Sodium symporter
   L-Alanine [extracellular space] + Sodium [extracellular space] → L-Alanine [cytosol] + Sodium [cytosol]
   Genes: FSC11_RS04445 [WP_004815015_1]

6. Aspartate transport via proton symport (2 H)
   L-Aspartate [extracellular space] + 2 H+ [extracellular space] → L-Aspartate [cytosol] + 2 H+ [cytosol]
   Genes: WP_076753797.1

7. Benzoate transport (diffusion)
   Benzoate [extracellular space] ⇌ Benzoate [cytosol]
   Genes: none (spontaneous)

8. Choline transport via proton symport
   Choline [extracellular space] + H+ [extracellular space] ⇌ Choline [cytosol] + H+ [cytosol]
   Genes: WP_076753554.1

9. CO2 transporter via diffusion
   CO2 [extracellular space] ⇌ CO2 [cytosol]
   Genes: none (spontaneous)

10. D lactate transport via proton symport
   H+ [extracellular space] + D-Lactate [extracellular space] ⇌ H+ [cytosol] + D-Lactate [cytosol]
   Genes: WP_076753270.1

11. Fumarate transport via proton symport (2 H)
   Fumarate [extracellular space] + 2 H+ [extracellular space] → Fumarate [cytosol] + 2 H+ [cytosol]
   Genes: WP_076753797.1

12. Glycolate transport via proton symport, reversible
   Glycolate [extracellular space] + H+ [extracellular space] ⇌ Glycolate [cytosol] + H+ [cytosol]
   Genes: WP_076753270.1

13. Glycine reversible transport via proton symport
   Glycine [extracellular space] + H+ [extracellular space] ⇌ Glycine [cytosol] + H+ [cytosol]
   Genes: FSC11_RS04445 [WP_004815015_1] or FSC11_RS04450 [WP_004815018_1]

14. Guanine reversible transport via proton symport
   Guanine [extracellular space] + H+ [extracellular space] → Guanine [cytosol] + H+ [cytosol]
   Genes: FSC11_RS05450 [WP_004892544_1] or WP_076754160.1

15. H2O transport via diffusion
   H2O [extracellular space] ⇌ H2O [cytosol]
   Genes: none (spontaneous)

16. H2St
   Hydrogen sulfide [extracellular space] ⇌ Hydrogen sulfide [cytosol]
   Genes: none (spontaneous)

17. Hypoxanthine reversible transport via proton symport
   H+ [extracellular space] + Hypoxanthine [extracellular space] → H+ [cytosol] + Hypoxanthine [cytosol]
   Genes: FSC11_RS05450 [WP_004892544_1]

18. Potassium reversible transport  via proton symport
   H+ [extracellular space] + Potassium [extracellular space] → H+ [cytosol] + Potassium [cytosol]
   Genes: WP_004812766.1 or WP_076753732.1 or (WP_004812766.1 and WP_076753471.1)

19. L lactate reversible transport via proton symport
   H+ [extracellular space] + L-Lactate [extracellular space] ⇌ H+ [cytosol] + L-Lactate [cytosol]
   Genes: WP_076753270.1

20. L lysine reversible transport via proton symport
   H+ [extracellular space] + L-Lysine [extracellular space] → H+ [cytosol] + L-Lysine [cytosol]
   Genes: WP_076754164.1

21. Malate transport via proton symport (2 H)
   2 H+ [extracellular space] + L-Malate [extracellular space] → 2 H+ [cytosol] + L-Malate [cytosol]
   Genes: WP_076753797.1

22. Sodium proton antiporter  HNA is 11
   Sodium [cytosol] + H+ [extracellular space] → H+ [cytosol] + Sodium [extracellular space]
   Genes: FSC11_RS01285 [WP_004810060_1] or FSC11_RS01290 [WP_004896311_1] or WP_048881967.1 or WP_071319782.1 or WP_076754524.1 or WP_076754528.1

23. Sodium proton antiporter (H:NA is 1.5)
   2 Sodium [cytosol] + 3 H+ [extracellular space] → 3 H+ [cytosol] + 2 Sodium [extracellular space]
   Genes: WP_076752950.1

24. Ammonia reversible transport
   Ammonium [extracellular space] ⇌ Ammonium [cytosol]
   Genes: WP_004810169.1 or WP_076754278.1 (can also be spontaneous)

25. NO transport (diffusion)
   Nitric oxide [extracellular space] ⇌ Nitric oxide [cytosol]

26. O2 transport  diffusion
   O2 [extracellular space] ⇌ O2 [cytosol]
   Genes: none (spontaneous)

27. Phosphate reversible transport via symport
   H+ [extracellular space] + Phosphate [extracellular space] ⇌ H+ [cytosol] + Phosphate [cytosol]
   Genes: WP_004813395.1 or WP_017401556.1

28. Na+/Proline-L symporter
   Sodium [extracellular space] + L-Proline [extracellular space] → Sodium [cytosol] + L-Proline [cytosol]
   Genes: WP_076753205.1

29. Putrescine transport in via proton symport, reversible
   H+ [extracellular space] + Putrescine [extracellular space] → H+ [cytosol] + Putrescine [cytosol]

30. Pyridoxine transport via diffusion
   Pyridoxine [extracellular space] ⇌ Pyridoxine [cytosol]

31. L-serine via sodium symport
   Sodium [extracellular space] + L-Serine [extracellular space] → Sodium [cytosol] + L-Serine [cytosol]
   Genes: WP_005222275.1

32. Spermidine transport out via proton antiport
   Spermidine [cytosol] + H+ [extracellular space] → H+ [cytosol] + Spermidine [extracellular space]
   Genes: WP_076752914.1

33. Succinate transport via proton symport (2 H)
   2 H+ [extracellular space] + Succinate [extracellular space] → 2 H+ [cytosol] + Succinate [cytosol]
   Genes: WP_076753797.1

34. Thiamine transport in via proton symport
   H+ [extracellular space] + Thiamin [extracellular space] → H+ [cytosol] + Thiamin [cytosol]

35. L-threonine  via sodium symport
   Sodium [extracellular space] + L-Threonine [extracellular space] → Sodium [cytosol] + L-Threonine [cytosol]
   Genes: WP_005222275.1

36. Xanthosine transport in via proton symport
   H+ [extracellular space] + Xanthosine [extracellular space] ⇌ H+ [cytosol] + Xanthosine [cytosol]

Genes: WP_076754160.1, WP_076753476.1, FSC11_RS04445, FSC11_RS04450, WP_076754010.1, WP_076753797.1, WP_076753554.1, WP_076753270.1, FSC11_RS05450, WP_004812766.1, WP_076753732.1, WP_076753471.1, WP_076754164.1, FSC11_RS01285, FSC11_RS01290, WP_048881967.1, WP_071319782.1, WP_076754524.1, WP_076754528.1, WP_076752950.1, WP_004810169.1, WP_076754278.1, WP_004813395.1, WP_017401556.1, WP_076753205.1, WP_005222275.1, WP_076752914.1

Subsystem: Transport, extracellular